Pyruvate metabolism - Morococcus cerebrosus
KEGG pathway mcer00620
Organism: Morococcus cerebrosus (Prokaryotes > Bacteria > Betaproteobacteria > Morococcus)
Genes are placed on KEGG's reference pathway by orthology. The organism may not use every step.
Class: Metabolism > Carbohydrate metabolism

Pyruvate oxidation, pyruvate => acetyl-CoA (module M00307, complete in this genome)
1. Pyruvate + Thiamin diphosphate => 2-(alpha-Hydroxyethyl)thiamine diphosphate. Pyruvate + Thiamin diphosphate <=> 2-(alpha-Hydroxyethyl)thiamine diphosphate + CO2 (R00014, EC 1.2.4.1). Catalysed by pyruvate dehydrogenase E1 component: aceE (MON37_05160).
2. 2-(alpha-Hydroxyethyl)thiamine diphosphate + Enzyme N6-(lipoyl)lysine <=> [Dihydrolipoyllysine-residue acetyltransferase] S-acetyldihydrolipoyllysine + Thiamin diphosphate (R03270, EC 1.2.4.1). Catalysed by pyruvate dehydrogenase E1 component: aceE.
3. [Dihydrolipoyllysine-residue acetyltransferase] S-acetyldihydrolipoyllysine <=> Acetyl-CoA + Enzyme N6-(dihydrolipoyl)lysine. Acetyl-CoA + Enzyme N6-(dihydrolipoyl)lysine <=> CoA + [Dihydrolipoyllysine-residue acetyltransferase] S-acetyldihydrolipoyllysine (R02569, EC 2.3.1.12). Catalysed by pyruvate dehydrogenase E2 component (dihydrolipoyllysine-residue acetyltransferase): aceF (MON37_05155).
* Alternative to steps 1-3: Pyruvate => Acetyl-CoA. Pyruvate + CoA + NAD+ <=> Acetyl-CoA + CO2 + NADH + H+ (R00209, EC 1.2.1.104). Catalysed by pyruvate dehydrogenase E1 component: aceE; dihydrolipoyl dehydrogenase: MON37_02470, lpdA (MON37_05150), lpdA (MON37_07160); pyruvate dehydrogenase E2 component (dihydrolipoyllysine-residue acetyltransferase): aceF.
4. Enzyme N6-(dihydrolipoyl)lysine <=> Enzyme N6-(lipoyl)lysine. Enzyme N6-(dihydrolipoyl)lysine + NAD+ <=> Enzyme N6-(lipoyl)lysine + NADH + H+ (R07618, EC 1.8.1.4). Catalysed by dihydrolipoyl dehydrogenase: MON37_02470, lpdA.

Phosphate acetyltransferase-acetate kinase pathway, acetyl-CoA => acetate (module M00579, complete in this genome)
1. Acetyl-CoA <=> Acetyl phosphate. Acetyl-CoA + Orthophosphate <=> CoA + Acetyl phosphate (R00230, EC 2.3.1.8). Catalysed by phosphate acetyltransferase: pta (MON37_02740).
2. Acetyl phosphate <=> Acetate. ATP + Acetate <=> ADP + Acetyl phosphate (R00315, EC 2.7.2.1). Catalysed by acetate kinase: MON37_01300, MON37_03180.

CAM (Crassulacean acid metabolism), dark (module M00168, complete in this genome)
1. Phosphoenolpyruvate + CO2 => Oxaloacetate. Orthophosphate + Oxaloacetate <=> H2O + Phosphoenolpyruvate + CO2 (R00345, EC 4.1.1.31). Catalysed by phosphoenolpyruvate carboxylase: ppc (MON37_01215).
2. Oxaloacetate <=> (S)-Malate. (S)-Malate + NAD+ <=> Oxaloacetate + NADH + H+ (R00342, EC 1.1.1.37). Catalysed by malate dehydrogenase: MON37_04035.

Further reactions
* (S)-Malate <=> Pyruvate + CO2. (S)-Malate + NADP+ <=> Pyruvate + CO2 + NADPH + H+ (R00216, EC 1.1.1.40). Catalysed by malate dehydrogenase (oxaloacetate-decarboxylating)(NADP+): MON37_09240.
* Pyruvate <=> Phosphoenolpyruvate. ATP + Pyruvate + H2O <=> AMP + Phosphoenolpyruvate + Orthophosphate (R00199, EC 2.7.9.2). Catalysed by pyruvate, water dikinase: MON37_04765, ppsA (MON37_05475).
* Phosphoenolpyruvate => Pyruvate. ATP + Pyruvate <=> ADP + Phosphoenolpyruvate (R00200, EC 2.7.1.40). Catalysed by pyruvate kinase: pyk (MON37_00200).
* Acetyl-CoA + Formate <=> Pyruvate. Acetyl-CoA + Formate <=> CoA + Pyruvate (R00212, EC 2.3.1.54). Catalysed by formate C-acetyltransferase: pflB (MON37_06170).
* Acetyl-CoA => Malonyl-CoA. ATP + Acetyl-CoA + HCO3- <=> ADP + Orthophosphate + Malonyl-CoA (R00742, EC 6.4.1.2). Catalysed by acetyl-CoA carboxylase, biotin carboxylase subunit: accC (MON37_09360); acetyl-CoA carboxylase carboxyl transferase subunit alpha: MON37_06455; acetyl-CoA carboxylase carboxyl transferase subunit beta: accD (MON37_03035); acetyl-CoA carboxylase biotin carboxyl carrier protein: accB (MON37_09355).
* Acetyl-CoA => alpha-Isopropylmalate. alpha-Isopropylmalate + CoA <=> Acetyl-CoA + 3-Methyl-2-oxobutanoic acid + H2O (R01213, EC 2.3.3.13). Catalysed by 2-isopropylmalate synthase: MON37_05050.
* Pyruvate <=> (R)-Lactate. (R)-Lactate + Quinone <=> Pyruvate + Hydroquinone (R11591, EC 1.1.5.12). Catalysed by D-lactate dehydrogenase (quinone): dld (MON37_06935).
* (R)-Lactate <=> Pyruvate. (R)-Lactate + NAD+ <=> Pyruvate + NADH + H+ (R00704, EC 1.1.1.28). Catalysed by D-lactate dehydrogenase (quinone): dld.
* Phosphoenolpyruvate => Pyruvate. Nucleoside triphosphate + Pyruvate <=> NDP + Phosphoenolpyruvate (R02320, EC 2.7.1.40). Catalysed by pyruvate kinase: pyk.
* (S)-Malate <=> Fumarate. (S)-Malate <=> Fumarate + H2O (R01082, EC 4.2.1.2). Catalysed by fumarate hydratase, class I: MON37_02435; fumarate hydratase, class II: fumC (MON37_03510).
* (S)-Malate <=> Oxaloacetate. (S)-Malate + FAD <=> Oxaloacetate + FADH2 (R01257, EC 1.1.5.4). Catalysed by malate dehydrogenase (quinone): MON37_00570.
* (S)-Lactate => Pyruvate. (S)-Lactate + 2 Ferricytochrome c <=> Pyruvate + 2 Ferrocytochrome c + 2 H+ (R00196, EC 1.1.2.3). Catalysed by L-lactate dehydrogenase (cytochrome): MON37_06425.
* (S)-Lactate <=> Pyruvate. (S)-Lactate + NAD+ <=> Pyruvate + NADH + H+ (R00703, EC 1.1.1.27). Catalysed by L-lactate dehydrogenase: MON37_03225.
* Acetaldehyde <=> Acetyl-CoA. Acetaldehyde + CoA + NAD+ <=> Acetyl-CoA + NADH + H+ (R00228, EC 1.2.1.10). Catalysed by acetaldehyde dehydrogenase / alcohol dehydrogenase: adhE (MON37_00630).
* Acetaldehyde <=> Acetate. Acetaldehyde + NAD+ + H2O <=> Acetate + NADH + H+ (R00710, EC 1.2.1.3). Catalysed by aldehyde dehydrogenase (NAD+): MON37_08600.
* Ethanol <=> Acetaldehyde. Ethanol + NAD+ <=> Acetaldehyde + NADH + H+ (R00754, EC 1.1.1.1). Catalysed by S-(hydroxymethyl)glutathione dehydrogenase / alcohol dehydrogenase: MON37_03920; acetaldehyde dehydrogenase / alcohol dehydrogenase: adhE; alcohol dehydrogenase, propanol-preferring: adhP (MON37_08595).
* (R)-S-Lactoylglutathione => (R)-Lactate. (R)-S-Lactoylglutathione + H2O <=> Glutathione + (R)-Lactate (R01736, EC 3.1.2.6). Catalysed by hydroxyacylglutathione hydrolase: gloB (MON37_03365), MON37_11830.
* Methylglyoxal => Pyruvate. Methylglyoxal + NAD+ + H2O <=> Pyruvate + NADH + H+ (R00203, EC 1.2.1.22). Catalysed by lactaldehyde dehydrogenase / glycolaldehyde dehydrogenase: aldA (MON37_10895).
* (S)-Lactaldehyde => (S)-Lactate. (S)-Lactaldehyde + NAD+ + H2O <=> (S)-Lactate + NADH + H+ (R01446, EC 1.2.1.22). Catalysed by lactaldehyde dehydrogenase / glycolaldehyde dehydrogenase: aldA.
* (R)-S-Lactoylglutathione <=> Methylglyoxal. (R)-S-Lactoylglutathione <=> Glutathione + Methylglyoxal (R02530, EC 4.4.1.5). Catalysed by lactoylglutathione lyase: gloA (MON37_03500).

Compounds on the reference map, across all species
Pyruvate; Acetyl-CoA; Acetate; Oxaloacetate; Succinate; Formate; Thiamin diphosphate; Phosphoenolpyruvate; Malonyl-CoA; Acetaldehyde; Fumarate; (S)-Malate; (S)-Lactate; Acetyl phosphate; (R)-Lactate; Acetoacetyl-CoA; (S)-Lactaldehyde; Ethanol; Methylglyoxal; (R)-Lactaldehyde; (R)-2-Hydroxybutane-1,2,4-tricarboxylate; (R)-2-Ethylmalate; alpha-Isopropylmalate; Acetylenedicarboxylate; (R)-S-Lactoylglutathione; 2-Hydroxyethylenedicarboxylate; 2-(alpha-Hydroxyethyl)thiamine diphosphate; Acetyl adenylate; 2-Propylmalate; Enzyme N6-(lipoyl)lysine; Enzyme N6-(dihydrolipoyl)lysine; [Dihydrolipoyllysine-residue acetyltransferase] S-acetyldihydrolipoyllysine

Modules complete in this genome
* Phosphate acetyltransferase-acetate kinase pathway, acetyl-CoA => acetate (M00579)
* CAM (Crassulacean acid metabolism), dark (M00168)
* Pyruvate oxidation, pyruvate => acetyl-CoA (M00307)

Related pathways
* Glycolysis / Gluconeogenesis; Citrate cycle (TCA cycle); Fatty acid biosynthesis; Alanine, aspartate and glutamate metabolism; Glycine, serine and threonine metabolism; Valine, leucine and isoleucine biosynthesis; Lysine biosynthesis; Glyoxylate and dicarboxylate metabolism; Propanoate metabolism; Butanoate metabolism; Nicotinate and nicotinamide metabolism
